A KEGG organism pathway
Organism: Malaciobacter mytili (Prokaryotes > Bacteria > Campylobacterota > Malaciobacter)
Projected from a reference pathway through KEGG orthologs, so not all of it need apply to this organism.

[Reaction sequence 1]
1) GTP => Formamidopyrimidine nucleoside triphosphate. GTP + H2O <=> Formamidopyrimidine nucleoside triphosphate (R00428, EC 3.5.4.16). Catalysed by GTP cyclohydrolase IA: folE (AMYT_2103); GTP cyclohydrolase I: AMYT_2240.
2) Formamidopyrimidine nucleoside triphosphate => 2,5-Diaminopyrimidine nucleoside triphosphate. Formamidopyrimidine nucleoside triphosphate + H2O <=> 2,5-Diaminopyrimidine nucleoside triphosphate + Formate (R05046, EC 3.5.4.16). Catalysed by GTP cyclohydrolase IA: folE; GTP cyclohydrolase I: AMYT_2240.
3) 2,5-Diaminopyrimidine nucleoside triphosphate <=> 2,5-Diamino-6-(5'-triphosphoryl-3',4'-trihydroxy-2'-oxopentyl)-amino-4-oxopyrimidine (R05048, EC 3.5.4.16). Catalysed by GTP cyclohydrolase IA: folE; GTP cyclohydrolase I: AMYT_2240.
4) 2,5-Diamino-6-(5'-triphosphoryl-3',4'-trihydroxy-2'-oxopentyl)-amino-4-oxopyrimidine => 7,8-Dihydroneopterin 3'-triphosphate. 7,8-Dihydroneopterin 3'-triphosphate + H2O <=> 2,5-Diamino-6-(5'-triphosphoryl-3',4'-trihydroxy-2'-oxopentyl)-amino-4-oxopyrimidine (R04639, EC 3.5.4.16). Catalysed by GTP cyclohydrolase IA: folE; GTP cyclohydrolase I: AMYT_2240.
5) 7,8-Dihydroneopterin 3'-triphosphate => 6-Carboxy-5,6,7,8-tetrahydropterin. 7,8-Dihydroneopterin 3'-triphosphate + H2O <=> 6-Carboxy-5,6,7,8-tetrahydropterin + Acetaldehyde + Triphosphate (R09959, EC 4.1.2.50). Catalysed by 6-pyruvoyltetrahydropterin/6-carboxytetrahydropterin synthase: queD (AMYT_0367).
6) 6-Carboxy-5,6,7,8-tetrahydropterin => 7-Carboxy-7-carbaguanine. 6-Carboxy-5,6,7,8-tetrahydropterin <=> 7-Carboxy-7-carbaguanine + Ammonia (R10002, EC 4.3.99.3). Catalysed by 7-carboxy-7-deazaguanine synthase: queE (AMYT_0366).
7) 7-Carboxy-7-carbaguanine => 7-Cyano-7-carbaguanine. 2 ATP + Ammonia + 7-Carboxy-7-carbaguanine <=> 2 AMP + 2 Diphosphate + 7-Cyano-7-carbaguanine (R09978, EC 6.3.4.20). Catalysed by 7-cyano-7-deazaguanine synthase: queC (AMYT_0368).
8) 7-Cyano-7-carbaguanine => 7-Aminomethyl-7-carbaguanine. 7-Aminomethyl-7-carbaguanine + 2 NADP+ <=> 7-Cyano-7-carbaguanine + 2 NADPH + 2 H+ (R07605, EC 1.7.1.13). Catalysed by 7-cyano-7-deazaguanine reductase: queF (AMYT_0013).

[Reaction sequence 2]
1) GTP => (8S)-3',8-Cyclo-7,8-dihydroguanosine 5'-triphosphate. GTP + S-Adenosyl-L-methionine + Reduced acceptor <=> (8S)-3',8-Cyclo-7,8-dihydroguanosine 5'-triphosphate + 5'-Deoxyadenosine + L-Methionine + Acceptor (R09394, EC 4.1.99.22). Catalysed by GTP 3',8-cyclase: moaA (AMYT_0468).
2) (8S)-3',8-Cyclo-7,8-dihydroguanosine 5'-triphosphate => Precursor Z. (8S)-3',8-Cyclo-7,8-dihydroguanosine 5'-triphosphate + H2O <=> Precursor Z + Diphosphate (R11372, EC 4.6.1.17). Catalysed by cyclic pyranopterin monophosphate synthase: moaC (AMYT_2708).
3) Precursor Z => Molybdopterin. Precursor Z + 2 Thiocarboxy-[sulfur-carrier protein] <=> Molybdopterin + 2 Sulfur-carrier protein (R09395, EC 2.8.1.12). Catalysed by molybdopterin synthase catalytic subunit: moaE (AMYT_2310).
4) Molybdopterin => Adenylated molybdopterin. ATP + Molybdopterin <=> Diphosphate + Adenylated molybdopterin (R09726, EC 2.7.7.75). Catalysed by molybdopterin adenylyltransferase: mogA (AMYT_1314).
5) Adenylated molybdopterin => Molybdoenzyme molybdenum cofactor. Adenylated molybdopterin + Molybdate <=> Molybdoenzyme molybdenum cofactor + AMP + H2O (R09735, EC 2.10.1.1). Catalysed by molybdopterin molybdotransferase: moeA1 (AMYT_0369), moeA2 (AMYT_1127), moeA3 (AMYT_1527).

[Reaction sequence 3 (genes listed for only part of it)]
1) GTP => Formamidopyrimidine nucleoside triphosphate. Reaction R00428 (folE, AMYT_2240), as in step 1 of reaction sequence 1.
2) Formamidopyrimidine nucleoside triphosphate => 2,5-Diaminopyrimidine nucleoside triphosphate. Reaction R05046 (folE, AMYT_2240), as in step 2 of reaction sequence 1.
3) 2,5-Diaminopyrimidine nucleoside triphosphate => 2,5-Diamino-6-(5'-triphosphoryl-3',4'-trihydroxy-2'-oxopentyl)-amino-4-oxopyrimidine. Reaction R05048 (folE, AMYT_2240), as in step 3 of reaction sequence 1.
4) 2,5-Diamino-6-(5'-triphosphoryl-3',4'-trihydroxy-2'-oxopentyl)-amino-4-oxopyrimidine => 7,8-Dihydroneopterin 3'-triphosphate. Reaction R04639 (folE, AMYT_2240), as in step 4 of reaction sequence 1.
5) 7,8-Dihydroneopterin 3'-triphosphate => Dihydroneopterin phosphate. Reaction R04638. No gene is listed for this step.
6) Dihydroneopterin phosphate => 7,8-Dihydroneopterin. Reaction R04621. No gene is listed for this step.
7) 7,8-Dihydroneopterin => 6-(Hydroxymethyl)-7,8-dihydropterin. 7,8-Dihydroneopterin <=> Glycolaldehyde + 6-(Hydroxymethyl)-7,8-dihydropterin (R03504, EC 4.1.2.25). Catalysed by 7,8-dihydroneopterin aldolase/epimerase/oxygenase: folB (AMYT_0339).
8) 6-(Hydroxymethyl)-7,8-dihydropterin => 6-Hydroxymethyl-7,8-dihydropterin diphosphate. ATP + 6-(Hydroxymethyl)-7,8-dihydropterin <=> AMP + 6-Hydroxymethyl-7,8-dihydropterin diphosphate (R03503, EC 2.7.6.3). Catalysed by 2-amino-4-hydroxy-6-hydroxymethyldihydropteridine diphosphokinase: folK (AMYT_0590).
9) From the product of step 7: 6-(Hydroxymethyl)-7,8-dihydropterin => Dihydropteroate. 6-(Hydroxymethyl)-7,8-dihydropterin + 4-Aminobenzoate <=> Dihydropteroate + H2O (R03066, EC 2.5.1.15). Catalysed by dihydropteroate synthase: folP (AMYT_1470).
10) From the product of step 8: 6-Hydroxymethyl-7,8-dihydropterin diphosphate => Dihydropteroate. 6-Hydroxymethyl-7,8-dihydropterin diphosphate + 4-Aminobenzoate <=> Diphosphate + Dihydropteroate (R03067, EC 2.5.1.15). Catalysed by dihydropteroate synthase: folP.
11) Dihydropteroate => Dihydrofolate. ATP + Dihydropteroate + L-Glutamate <=> ADP + Orthophosphate + Dihydrofolate (R02237, EC 6.3.2.12, 6.3.2.17). Catalysed by dihydrofolate synthase / folylpolyglutamate synthase: folC (AMYT_0501).
12) Dihydrofolate <=> Tetrahydrofolate. Tetrahydrofolate + NAD+ <=> Dihydrofolate + NADH + H+ (R00936, EC 1.5.1.3). Catalysed by dihydrofolate reductase: folA (AMYT_2379). Alternatively: Tetrahydrofolate + NADP+ <=> Dihydrofolate + NADPH + H+ (R00939, EC 1.5.1.3). Catalysed by dihydrofolate reductase: folA.

[Further reactions]
- GTP => 2,5-Diamino-6-(5-phospho-D-ribosylamino)pyrimidin-4(3H)-one. GTP + 4 H2O <=> Formate + 2,5-Diamino-6-(5-phospho-D-ribosylamino)pyrimidin-4(3H)-one + 2 Orthophosphate (R00425, EC 3.5.4.25). Catalysed by GTP cyclohydrolase II: ribA1 (AMYT_1084), ribA2 (AMYT_1435); 3,4-dihydroxy 2-butanone 4-phosphate synthase / GTP cyclohydrolase II: ribAB (AMYT_1450).
- 7,8-Dihydroneopterin 3'-triphosphate => 6-Pyruvoyltetrahydropterin. 7,8-Dihydroneopterin 3'-triphosphate <=> 6-Pyruvoyltetrahydropterin + Triphosphate (R04286, EC 4.2.3.12). Catalysed by 6-pyruvoyltetrahydropterin/6-carboxytetrahydropterin synthase: queD.
- 7,8-Dihydroneopterin => 7,8-Dihydroxanthopterin. 7,8-Dihydroneopterin + Oxygen <=> 7,8-Dihydroxanthopterin + Formate + Glycolaldehyde (R11037, EC 1.13.11.81). Catalysed by 7,8-dihydroneopterin aldolase/epimerase/oxygenase: folB.
- 7,8-Dihydroneopterin <=> 7,8-Dihydromonapterin (R11073, EC 5.1.99.8). Catalysed by 7,8-dihydroneopterin aldolase/epimerase/oxygenase: folB.
- Dihydrofolate <=> Folate. Dihydrofolate + NAD+ <=> Folate + NADH + H+ (R02235, EC 1.5.1.3). Catalysed by dihydrofolate reductase: folA.
- Folate => Tetrahydrofolate. Tetrahydrofolate + 2 NAD+ <=> Folate + 2 NADH + 2 H+ (R00937, EC 1.5.1.3). Catalysed by dihydrofolate reductase: folA.
- Tetrahydrofolate <=> THF-L-glutamate. ATP + Tetrahydrofolate + L-Glutamate <=> ADP + Orthophosphate + THF-L-glutamate (R00942, EC 6.3.2.17). Catalysed by dihydrofolate synthase / folylpolyglutamate synthase: folC.
- Folate => Tetrahydrofolate. Tetrahydrofolate + 2 NADP+ <=> Folate + 2 NADPH + 2 H+ (R00940, EC 1.5.1.3). Catalysed by dihydrofolate reductase: folA.
- Dihydrofolate <=> Folate. Dihydrofolate + NADP+ <=> Folate + NADPH + H+ (R02236, EC 1.5.1.3). Catalysed by dihydrofolate reductase: folA.
- 7,8-Dihydrobiopterin => Tetrahydrobiopterin. Tetrahydrobiopterin + NADP+ <=> 7,8-Dihydrobiopterin + NADPH + H+ (R11765, EC 1.5.1.3). Catalysed by dihydrofolate reductase: folA.
- Molybdoenzyme molybdenum cofactor => Guanylyl molybdenum cofactor. Molybdoenzyme molybdenum cofactor + GTP <=> Guanylyl molybdenum cofactor + Diphosphate (R11581, EC 2.7.7.77). Catalysed by molybdenum cofactor guanylyltransferase: mobA (AMYT_0206).
- Chorismate => 4-Amino-4-deoxychorismate. Chorismate + L-Glutamine <=> 4-Amino-4-deoxychorismate + L-Glutamate (R01716, EC 2.6.1.85). Catalysed by para-aminobenzoate synthetase component I: pabB (AMYT_2409).
- 4-Amino-4-deoxychorismate => 4-Aminobenzoate. 4-Amino-4-deoxychorismate <=> 4-Aminobenzoate + Pyruvate (R05553, EC 4.1.3.38). Catalysed by 4-amino-4-deoxychorismate lyase: AMYT_2406.
- THF-polyglutamate <=> THF-polyglutamate. ATP + THF-polyglutamate(n) + L-Glutamate <=> ADP + Orthophosphate + THF-polyglutamate(n+1) (R04241, EC 6.3.2.17). Catalysed by dihydrofolate synthase / folylpolyglutamate synthase: folC.

This pathway is Folate biosynthesis - Malaciobacter mytili.
KEGG pathway amyt00790
Class: Metabolism > Metabolism of cofactors and vitamins

[Modules complete in this genome]
- Molybdenum cofactor biosynthesis, GTP => molybdenum cofactor (M00880)
- PreQ1 biosynthesis, GTP => 7-Aminomethyl-7-deazaguanine (M00988)
